Organism: Secundilactobacillus collinoides. Proteins placed by automatic annotation (unreviewed entries).

Sub-pathway: L-glutamate 5-semialdehyde from L-glutamate
Step 1 of 2: glutamate 5-kinase (EC 2.7.2.11). Genes: proB (TY91_03270, A0A166HJS4)
  L-glutamate + ATP = L-glutamyl 5-phosphate + ADP [RHEA:14877]
Step 2 of 2: glutamate-5-semialdehyde dehydrogenase (EC 1.2.1.41). Genes: proA (TY91_03265, A0A161XWB0)
  L-glutamate 5-semialdehyde + phosphate + NADP(+) = L-glutamyl 5-phosphate + NADPH + H(+) [RHEA:19541]

Sub-pathway: L-proline from L-glutamate 5-semialdehyde
Step 1 of 1: pyrroline-5-carboxylate reductase (EC 1.5.1.2). Genes: proC (TY91_06335, A0A166H8R8)
  L-proline + NAD(+) = (S)-1-pyrroline-5-carboxylate + NADH + 2 H(+) [RHEA:14105]
  L-proline + NADP(+) = (S)-1-pyrroline-5-carboxylate + NADPH + 2 H(+) [RHEA:14109]

Pathway: L-proline biosynthesis (amino-acid biosynthesis) in Secundilactobacillus collinoides.
